CTP biosynthesis via salvage pathway in Aestuariibaculum marinum

Class: Pyrimidine metabolism. Proteins placed by automatic annotation (unreviewed entries).

Sub-pathway: CTP from cytidine
Step 1 of 3: uridine/cytidine kinase (EC 2.7.1.48). Genes: udk (ICJ85_13185, A0A8J6U6V1)
  cytidine + ATP = CMP + ADP + H(+) [RHEA:24674]
  uridine + ATP = UMP + ADP + H(+) [RHEA:16825]
